Organism: Leptospira perdikensis. Proteins placed by automatic annotation (unreviewed entries).

Sub-pathway: S-adenosyl-L-methionine from L-methionine
Step 1 of 1: methionine adenosyltransferase (EC 2.5.1.6). Genes: metK (EHQ49_16865, A0A4R9JCI1)
  L-methionine + ATP + H2O = S-adenosyl-L-methionine + phosphate + diphosphate [RHEA:21080]

Pathway: S-adenosyl-L-methionine biosynthesis (amino-acid biosynthesis) in Leptospira perdikensis.
